Isoprenoid biosynthesis in Melioribacter roseus P3M-2

Genome GCF_000279145.1 (Other_Bacteria); 10 of 18 orthologous groups present.

- GlpA, Glycerol-3-phosphate dehydrogenase (COG0578; EC 1.1.5.3): MROS_RS05435 (WP_014855729.1, 526 aa)
  a quinone + sn-glycerol 3-phosphate = dihydroxyacetone phosphate + a quinol
- GpsA, Glycerol-3-phosphate dehydrogenase (COG0240; EC 1.1.1.94): MROS_RS09455 (WP_014856496.1, 333 aa)
  (1) sn-glycerol 3-phosphate + NAD(+) = dihydroxyacetone phosphate + NADH + H(+). (2) sn-glycerol 3-phosphate + NADP(+) = dihydroxyacetone phosphate + NADPH + H(+)
- LldD, Isopentenyl-diphosphate delta-isomerase (COG1304; EC 5.3.3.2): MROS_RS13265 (WP_014857242.1, 347 aa)
  isopentenyl diphosphate = dimethylallyl diphosphate
- Dxr, 1-deoxy-D-xylulose 5-phosphate reductoisomerase (COG0743; EC 1.1.1.267): MROS_RS03430 (WP_014855339.1, 381 aa)
  2-C-methyl-D-erythritol 4-phosphate + NADP(+) = 1-deoxy-D-xylulose 5-phosphate + NADPH + H(+)
- IspA, Geranylgeranyl pyrophosphate synthase (COG0142; EC 2.5.1.10): MROS_RS00235 (WP_014854727.1, 330 aa), MROS_RS13260 (WP_014857241.1, 328 aa)
  isopentenyl diphosphate + (2E)-geranyl diphosphate = (2E,6E)-farnesyl diphosphate + diphosphate
- IspD, 2-C-methyl-D-erythritol 4-phosphate cytidylyltransferase (COG1211; EC 2.7.7.60): MROS_RS09465 (WP_014856498.1, 230 aa)
  2-C-methyl-D-erythritol 4-phosphate + CTP + H(+) = 4-CDP-2-C-methyl-D-erythritol + diphosphate
- IspE, 4-diphosphocytidyl-2-C-methyl-D-erythritol 2-phosphate synthase (COG1947; EC 2.7.1.148): MROS_RS12795 (WP_051015885.1, 185 aa), MROS_RS15335 (WP_014857150.1, 108 aa)
  4-CDP-2-C-methyl-D-erythritol + ATP = 4-CDP-2-C-methyl-D-erythritol 2-phosphate + ADP + H(+)
- IspF, 2-C-methyl-D-erythritol 2,4-cyclodiphosphate synthase (COG0245; EC 4.6.1.12): MROS_RS09080 (WP_014856429.1, 163 aa)
  4-CDP-2-C-methyl-D-erythritol 2-phosphate = 2-C-methyl-D-erythritol 2,4-cyclic diphosphate + CMP
- IspG, 4-hydroxy-3-methylbut-2-enyl diphosphate synthase IspG/GcpE (COG0821; EC 1.17.7.1;EC 1.17.7.3): MROS_RS06855 (WP_014855999.1, 649 aa)
  (2E)-4-hydroxy-3-methylbut-2-enyl diphosphate + 2 oxidized [2Fe-2S]-[ferredoxin] + H2O = 2-C-methyl-D-erythritol 2,4-cyclic diphosphate + 2 reduced [2Fe-2S]-[ferredoxin] + H(+); (2E)-4-hydroxy-3-methylbut-2-enyl diphosphate + oxidized [flavodoxin] + H2O + 2 H(+) = 2-C-methyl-D-erythritol 2,4-cyclic diphosphate + reduced [flavodoxin]
- IspH, 4-Hydroxy-3-methylbut-2-enyl diphosphate reductase IspH (COG0761; EC 1.17.7.4): MROS_RS06210 (WP_014855877.1, 411 aa)
  (1) isopentenyl diphosphate + 2 oxidized [2Fe-2S]-[ferredoxin] + H2O = (2E)-4-hydroxy-3-methylbut-2-enyl diphosphate + 2 reduced [2Fe-2S]-[ferredoxin] + 2 H(+). (2) dimethylallyl diphosphate + 2 oxidized [2Fe-2S]-[ferredoxin] + H2O = (2E)-4-hydroxy-3-methylbut-2-enyl diphosphate + 2 reduced [2Fe-2S]-[ferredoxin] + 2 H(+)
Not found in this genome: DAK1 (COG2376), GldA (COG0371), PksG (COG3425), HMG1 (COG1257), ERG12 (COG1577), ERG8 (COG3890), MVD1 (COG3407), Idi (COG1443)
